Histidine metabolism in Aeromicrobium choanae 9H 4
Subsystem of EMBL GEMs Aeromicrobium choanae 9H 4, a genome-scale metabolic model of Aeromicrobium choanae 9H 4. It holds 16 reactions and 18 genes.
The model file names no subsystems; reactions are grouped by the subsystem or pathway that their identifiers have in BiGG, VMH, KEGG or MetaCyc, so a group may be only a fragment of its pathway.

1. Allantoate amidinohydrolase  reversible (ALLTAHr), EC 3.5.3.4
   Allantoate + H2O ⇌ (-)-Ureidoglycolate + Urea  (cytosol)
   Genes: WP_078700159.1

2. Phosphoribosylpyrophosphate synthetase (PRPPS), EC 2.7.6.1
   ATP + Alpha-D-Ribose 5-phosphate ⇌ AMP + H+ + 5-Phospho-alpha-D-ribose 1-diphosphate  (cytosol)
   Genes: WP_078700289.1 or WP_078701273.1

3. ATP phosphoribosyltransferase (ATPPRT), EC 2.4.2.17
   ATP + 5-Phospho-alpha-D-ribose 1-diphosphate → Diphosphate + 1-(5-Phosphoribosyl)-ATP  (cytosol)
   Genes: WP_078700945.1

4. Phosphoribosyl-ATP pyrophosphatase (PRATPP), EC 3.6.1.31
   H2O + 1-(5-Phosphoribosyl)-ATP → H+ + Diphosphate + 1-(5-Phosphoribosyl)-AMP  (cytosol)
   Genes: WP_078701480.1

5. Phosphoribosyl-AMP cyclohydrolase (PRAMPC), EC 3.5.4.19
   H2O + 1-(5-Phosphoribosyl)-AMP → 1-(5-Phosphoribosyl)-5-[(5-phosphoribosylamino)methylideneamino]imidazole-4-carboxamide  (cytosol)
   Genes: WP_078701461.1

6. 1-(5-phosphoribosyl)-5-[(5-phosphoribosylamino)methylideneamino)imidazole-4-carboxamide isomerase (PRMICI), EC 5.3.1.16
   1-(5-Phosphoribosyl)-5-[(5-phosphoribosylamino)methylideneamino]imidazole-4-carboxamide ⇌ 5-[(5-phospho-1-deoxyribulos-1-ylamino)methylideneamino]-1-(5-phosphoribosyl)imidazole-4-carboxamide  (cytosol)
   Genes: WP_078700759.1

7. Imidazole-glycerol-3-phosphate synthase (IG3PS), EC 4.1.3.-
   L-Glutamine + 5-[(5-phospho-1-deoxyribulos-1-ylamino)methylideneamino]-1-(5-phosphoribosyl)imidazole-4-carboxamide → 5-Amino-1-(5-Phospho-D-ribosyl)imidazole-4-carboxamide + D-erythro-1-(Imidazol-4-yl)glycerol 3-phosphate + L-Glutamate + H+  (cytosol)
   Genes: WP_078701458.1

8. Imidazoleglycerol-phosphate dehydratase (IGPDH), EC 4.2.1.19
   D-erythro-1-(Imidazol-4-yl)glycerol 3-phosphate → H2O + 3-(Imidazol-4-yl)-2-oxopropyl phosphate  (cytosol)
   Genes: WP_078700756.1

9. Histidinol-phosphate transaminase (HSTPT), EC 2.6.1.9
   L-Glutamate + 3-(Imidazol-4-yl)-2-oxopropyl phosphate → 2-Oxoglutarate + L-Histidinol phosphate  (cytosol)
   Genes: WP_078699800.1 or WP_078701456.1

10. Histidinol-phosphatase (HISTP), EC 3.1.3.15
   H2O + L-Histidinol phosphate → L-Histidinol + Phosphate  (cytosol)
   Genes: WP_078698365.1 or WP_078700483.1

11. Histidinol dehydrogenase (HISTD), EC 1.1.1.23
   H2O + L-Histidinol + 2 NAD+ → 3 H+ + L-Histidine + 2 NADH  (cytosol)
   Genes: WP_078700755.1

12. Histidase r (HISDr), EC 4.3.1.3
   L-Histidine → Ammonium + Urocanate  (cytosol)
   Genes: WP_078700161.1

13. Urocanase (URCN), EC 4.2.1.49
   H2O + Urocanate → 4-Imidazolone-5-propanoate  (cytosol)
   Genes: WP_078700160.1

14. Imidazolonepropionase (IZPN), EC 3.5.2.7
   H2O + 4-Imidazolone-5-propanoate → H+ + N-Formimidoyl-L-glutamate  (cytosol)
   Genes: WP_078700157.1

15. FORGLUIH, EC 3.5.3.13
   2 H+ + H2O + N-Formimidoyl-L-glutamate → Ammonia + N-Formyl-L-glutamate  (cytosol)
   Genes: WP_078700158.1

16. N-Formyl-L-glutamate amidohydrolase (NFORGLUAH), EC 3.5.1.68
   H2O + N-Formyl-L-glutamate → Formate + L-Glutamate + 2 H+  (cytosol)